Glycolysis/gluconeogenesis in Holdemania massiliensis AP2
Subsystem of AGORA2 Holdemania massiliensis AP2, a genome-scale metabolic model of Holdemania massiliensis AP2, version 2.01. It holds 32 reactions and 44 genes.
Reactions are grouped by the subsystem they have in other AGORA2 strains.

1. 6-phospho-beta-glucosidase, EC 3.2.1.86
   H2O + Salicin 6-phosphate → 2-(Hydroxymethyl)phenol + D-Glucose 6-phosphate  (cytoplasm)
   Genes: BN162_RS13700 or BN162_RS16140 or BN162_RS04995 or BN162_RS10590 or BN162_RS05125 or BN162_RS13710 or BN162_RS07095 or BN162_RS12560 or BN162_RS05575 or BN162_RS15045 or BN162_RS16200 or BN162_RS13740

2. alpha-D-Glucose 6-phosphate ketol-isomerase, EC 5.3.1.9
   D-Glucose 6-phosphate ⇌ beta-D-glucose 6-phosphate  (cytoplasm)
   Genes: BN162_RS04785

3. beta-D-Glucose 6-phosphate ketol-isomerase, EC 5.3.1.9
   beta-D-glucose 6-phosphate ⇌ D-Fructose 6-phosphate  (cytoplasm)
   Genes: BN162_RS04785

4. Phosphofructokinase, EC 2.7.1.11
   ATP + D-Fructose 6-phosphate → ADP + D-Fructose 1,6-bisphosphate + H+  (cytoplasm)
   Genes: BN162_RS03725

5. Fructose-Bisphosphate Aldolase, EC 4.1.2.13
   D-Fructose 1,6-bisphosphate ⇌ Dihydroxyacetone phosphate + Glyceraldehyde 3-phosphate  (cytoplasm)
   Genes: BN162_RS11015 or BN162_RS05155 or BN162_RS11640 or BN162_RS11245 or BN162_RS01795

6. Triose-Phosphate Isomerase, EC 5.3.1.1
   Dihydroxyacetone phosphate ⇌ Glyceraldehyde 3-phosphate  (cytoplasm)
   Genes: BN162_RS08995

7. Glyceraldehyde-3-Phosphate Dehydrogenase, EC 1.2.1.12, 1.2.1.59
   Glyceraldehyde 3-phosphate + NAD+ + phosphate ⇌ 3-Phospho-D-glyceroyl phosphate + H+ + NADH  (cytoplasm)
   Genes: BN162_RS12240

8. Acylphosphatase, EC 3.6.1.7
   3-Phospho-D-glyceroyl phosphate + H2O → 3-Phospho-D-glycerate + H+ + phosphate  (cytoplasm)
   Genes: BN162_RS08025

9. Phosphoglycerate Kinase, EC 2.7.2.3
   3-Phospho-D-glycerate + ATP ⇌ 3-Phospho-D-glyceroyl phosphate + ADP  (cytoplasm)
   Genes: BN162_RS09000

10. Phosphoglycerate Mutase, EC 5.4.2.1, 5.4.2.11, 5.4.2.12
   D-Glycerate 2-phosphate ⇌ 3-Phospho-D-glycerate  (cytoplasm)
   Genes: BN162_RS14435

11. Glucose-6-Phosphate Isomerase, EC 5.3.1.9
   D-Glucose 6-phosphate ⇌ D-Fructose 6-phosphate  (cytoplasm)
   Genes: BN162_RS04785

12. phosphoglucomutase, EC 5.4.2.2
   beta D-Glucose 1-phosphate ⇌ beta-D-glucose 6-phosphate  (cytoplasm)
   Genes: BN162_RS06390

13. Phosphoglucomutase, EC 5.4.2.2, 5.4.2.5, 5.4.2.8
   D-Glucose 1-phosphate ⇌ D-Glucose 6-phosphate  (cytoplasm)

14. Salicin 6 phosphate glucohydrolase, EC 3.2.1.86
   H2O + Salicin 6-phosphate → 2-(Hydroxymethyl)phenol + beta-D-glucose 6-phosphate  (cytoplasm)
   Genes: BN162_RS05575 or BN162_RS07095 or BN162_RS12560 or BN162_RS13740 or BN162_RS16200 or BN162_RS15045 or BN162_RS05125 or BN162_RS04995 or BN162_RS10590 or BN162_RS16140 or BN162_RS13700 or BN162_RS13710

15. Arbutin 6-phosphate glucohydrolase, EC 3.2.1.86
   Arbutin 6-phosphate + H2O → D-Glucose 6-phosphate + Hydroquinone  (cytoplasm)
   Genes: BN162_RS13710 or BN162_RS13700 or BN162_RS16140 or BN162_RS10590 or BN162_RS04995 or BN162_RS05125 or BN162_RS15045 or BN162_RS16200 or BN162_RS13740 or BN162_RS07095 or BN162_RS12560 or BN162_RS05575

16. Arbutin 6-phosphate glucohydrolase, EC 3.2.1.86
   Arbutin 6-phosphate + H2O → beta-D-glucose 6-phosphate + Hydroquinone  (cytoplasm)
   Genes: BN162_RS15045 or BN162_RS16200 or BN162_RS13740 or BN162_RS12560 or BN162_RS07095 or BN162_RS05575 or BN162_RS13710 or BN162_RS13700 or BN162_RS16140 or BN162_RS04995 or BN162_RS10590 or BN162_RS05125

17. alcohol dehydrogenase (ethanol), EC 1.1.1.1, 1.1.1.71
   Ethanol + NAD+ ⇌ Acetaldehyde + H+ + NADH  (cytoplasm)
   Genes: BN162_RS08060

18. Aldehyde Dehydrogenase (Acetaldehyde, NAD), EC 1.2.1.3, 1.2.1.5
   Acetaldehyde + H2O + NAD+ → Acetate + 2 H+ + NADH  (cytoplasm)
   Genes: BN162_RS15010

19. Acetyl Coenzyme A Synthetase, EC 6.2.1.1
   Acetate + ATP + CoA → Acetyl-CoA + AMP + Diphosphate  (cytoplasm)

20. aldehyde dehydrogenase D glyceraldehyde NAD
   D-Glyceraldehyde + H2O + NAD+ → D-glycerate + 2 H+ + NADH  (cytoplasm)
   Genes: BN162_RS15010

21. 6-phospho-beta-glucosidase, EC 3.2.1.86
   6-Phospho-beta-D-glucosyl-(1,4)-D-glucose + H2O → D-Glucose 6-phosphate + D-glucose  (cytoplasm)
   Genes: BN162_RS13740 or BN162_RS16200 or BN162_RS15045 or BN162_RS05575 or BN162_RS07095 or BN162_RS12560 or BN162_RS13710 or BN162_RS05125 or BN162_RS04995 or BN162_RS10590 or BN162_RS16140 or BN162_RS13700

22. aldose 1-epimerase (glucose), reversible, EC 5.1.3.3
   beta D-glucose ⇌ D-glucose  (cytoplasm)
   Genes: BN162_RS02040 or BN162_RS05895

23. Hexokinase (D-Glucose:ATP), EC 2.7.1.1, 2.7.1.2
   ATP + D-glucose → ADP + D-Glucose 6-phosphate + H+  (cytoplasm)
   Genes: BN162_RS05655

24. Enolase, EC 4.2.1.11
   D-Glycerate 2-phosphate ⇌ H2O + Phosphoenolpyruvate  (cytoplasm)
   Genes: BN162_RS08985

25. Pyruvate Kinase, EC 2.7.1.40
   ADP + H+ + Phosphoenolpyruvate → ATP + Pyruvate  (cytoplasm)
   Genes: BN162_RS03720

26. L-Lactate Dehydrogenase, EC 1.1.1.27
   L-lactate + NAD+ ⇌ H+ + NADH + Pyruvate  (cytoplasm)
   Genes: BN162_RS07885 or BN162_RS07930

27. Pyruvate,phosphate dikinase., EC 2.7.9.1
   ATP + phosphate + Pyruvate → AMP + H+ + Phosphoenolpyruvate + Diphosphate  (cytoplasm)
   Genes: BN162_RS03100

28. fructose-1-phosphate kinase, EC 2.7.1.56
   ATP + D-Fructose 1-phosphate → ADP + D-Fructose 1,6-bisphosphate + H+  (cytoplasm)
   Genes: unknown gene and (BN162_RS11030 or BN162_RS11670 or BN162_RS02355 or BN162_RS06205 or BN162_RS12360)

29. glucose-1-phosphate adenylyltransferase, EC 2.7.7.27
   ATP + D-Glucose 1-phosphate + H+ → ADP alpha-D-glucoside(2-) + Diphosphate  (cytoplasm)
   Genes: BN162_RS09015 and BN162_RS09010

30. ATPD-glucose 6-phosphotransferase, EC 2.7.1.1
   ATP + beta D-glucose → ADP + beta-D-glucose 6-phosphate + H+  (cytoplasm)
   Genes: BN162_RS05655

31. pyruvate dehydrogenase (dihydrolipoamide dehydrogenase), EC 1.8.1.4
   dihydrolipoamide + NAD+ → H+ + lipoamide + NADH  (cytoplasm)
   Genes: BN162_RS02805 or BN162_RS08100

32. Phosphofructokinase, EC 2.7.1.11
   ATP + D-Tagatose 6-phosphate → ADP + H+ + D-Tagatose 1,6-biphosphate  (cytoplasm)
   Genes: (unknown gene and (BN162_RS11030 or BN162_RS11670 or BN162_RS06205 or BN162_RS02355 or BN162_RS12360)) or BN162_RS03725

Genes: BN162_RS13700, BN162_RS16140, BN162_RS04995, BN162_RS10590, BN162_RS05125, BN162_RS13710, BN162_RS07095, BN162_RS12560, BN162_RS05575, BN162_RS15045, BN162_RS16200, BN162_RS13740, BN162_RS08025, BN162_RS08060, BN162_RS15010, BN162_RS08985, BN162_RS11015, BN162_RS05155, BN162_RS11640, BN162_RS11245, BN162_RS01795, BN162_RS11030, BN162_RS11670, BN162_RS02355, BN162_RS06205, BN162_RS12360, BN162_RS04785, BN162_RS02040, BN162_RS05895, BN162_RS12240, BN162_RS09015, BN162_RS09010, BN162_RS05655, BN162_RS07885, BN162_RS07930, BN162_RS02805, BN162_RS08100, BN162_RS03725, BN162_RS09000, BN162_RS14435, BN162_RS06390, BN162_RS03100, BN162_RS03720, BN162_RS08995